MapMan bin: Protein modification > targeting peptide maturation > endomembrane system > signal peptidase (SPP)
Species: Saccharum spontaneum
Database: MapMan bin assignment (PLAZA 5.0)
Identifier: 18.11.1.4
Parent bin: Protein modification > targeting peptide maturation > endomembrane system

Genes assigned to this bin (18):
- Sspon.01G0026250-1A
- Sspon.01G0026250-2B
- Sspon.01G0026250-3D
- Sspon.04G0000470-1A
- Sspon.04G0000470-2C
- Sspon.04G0000470-3D
- Sspon.04G0020360-2B
- Sspon.04G0021740-1B
- Sspon.05G0008260-1A
- Sspon.05G0008260-1P
- Sspon.05G0008260-1T
- Sspon.05G0008260-2B
- Sspon.05G0008260-3C
- Sspon.06G0004450-1A
- Sspon.06G0004450-1P
- Sspon.06G0004450-2B
- Sspon.06G0004450-3C
- Sspon.06G0004450-4D
